# Ether lipid metabolism - Acinetobacter guillouiae
KEGG pathway agu00565
Organism: Acinetobacter guillouiae (Prokaryotes > Bacteria > other Gammaproteobacteria > Acinetobacter)
Projected from a reference pathway through KEGG orthologs, so not all of it need apply to this organism.
Class: Metabolism > Lipid metabolism

Reactions:
O-1-Alk-1-enyl-2-acyl-sn-glycero-3-phosphoethanolamine => 1-(1-Alkenyl)-sn-glycero-3-phosphoethanolamine. O-1-Alk-1-enyl-2-acyl-sn-glycero-3-phosphoethanolamine + H2O <=> 1-(1-Alkenyl)-sn-glycero-3-phosphoethanolamine + Carboxylate (R07379, EC 3.1.1.4). Catalysed by phospholipase A1/A2: AS4_24600.
O-1-Alk-1-enyl-2-acyl-sn-glycero-3-phosphoethanolamine => 1-Alkenyl-2-acylglycerol. O-1-Alk-1-enyl-2-acyl-sn-glycero-3-phosphoethanolamine + H2O <=> 1-Alkenyl-2-acylglycerol + Ethanolamine phosphate (R07381, EC 3.1.4.3). Catalysed by phospholipase C: AS4_34240, AS4_42730.
1-Radyl-2-acyl-sn-glycero-3-phosphocholine => 1-Organyl-2-lyso-sn-glycero-3-phosphocholine. 1-Radyl-2-acyl-sn-glycero-3-phosphocholine + H2O <=> 1-Organyl-2-lyso-sn-glycero-3-phosphocholine + Carboxylate (R07387, EC 3.1.1.4). Catalysed by phospholipase A1/A2: AS4_24600.
